Tricarboxylic acid cycle in Candidatus Nitrosarchaeum limnium BG20

Class: Carbohydrate metabolism. Proteins placed by automatic annotation (unreviewed entries).

Sub-pathway: isocitrate from oxaloacetate
Step 1 of 2: citrate synthase (unknown stereospecificity) (EC 2.3.3.16); citrate (Si)-synthase (EC 2.3.3.1). Genes: BG20_I1279 (S2E531)
  oxaloacetate + acetyl-CoA + H2O = citrate + CoA + H(+) [RHEA:16845]

Sub-pathway: succinate from succinyl-CoA (ligase route)
Step 1 of 1: succinate--CoA ligase (ADP-forming) (EC 6.2.1.5); succinate--CoA ligase (GDP-forming) (EC 6.2.1.4). Genes: sucD (BG20_I1522, S2EQD8)
  succinate + ATP + CoA = succinyl-CoA + ADP + phosphate [RHEA:17661]
  GTP + succinate + CoA = succinyl-CoA + GDP + phosphate [RHEA:22120]
